Protein homeostasis > protein quality control > ER Quality Control (ERQC) machinery > BiP chaperone system > ERdj3B-BiP-SDF2 chaperone complex > co-chaperone component ERdj3a
Glycine max, MapMan bin assignment (PLAZA 5.0)

Identifier: 19.1.1.2.1.2
Parent bin: Protein homeostasis > protein quality control > ER Quality Control (ERQC) machinery > BiP chaperone system > ERdj3B-BiP-SDF2 chaperone complex

Genes assigned to this bin (3):
- LOC100799151 (dnaJ protein ERDJ3B)
- LOC100799701 (dnaJ protein ERDJ3B)
- LOC100807885 (dnaJ protein ERDJ3B)
